Non-homologous end-joining - Chiloscyllium punctatum (brownbanded bambooshark)
KEGG pathway cpun03450
Organism: Chiloscyllium punctatum (brownbanded bambooshark) (Eukaryotes > Animals > other Vertebrates > Cartilaginous fishes)
Derived from the reference map by orthology, which does not show that the pathway is active here.
Class: Genetic Information Processing > Replication and repair

Nonhomologous end joining (NHEJ) eliminates DNA double-strand breaks (DSBs) by direct ligation. NHEJ involves binding of the KU heterodimer to double-stranded DNA ends, recruitment of DNA-PKcs (MRX complex in yeast), processing of ends, and recruitment of the DNA ligase IV (LIG4)-XRCC4 complex, which brings about ligation. A recent study shows that bacteria accomplish NHEJ using just two proteins (Ku and DNA ligase), whereas eukaryotes require many factors. NHEJ repairs DSBs at all stages of the cell cycle, bringing about the ligation of two DNA DSBs without the need for sequence homology, and so is error-prone.

Genes:
polm (140459697): DNA nucleotidylexotransferase [K00977; EC 2.7.7.31]
dntt (140463551): DNA nucleotidylexotransferase [K00977; EC 2.7.7.31]
poll (140463371): DNA polymerase lambda [K03512; EC 2.7.7.7, 4.2.99.-]
140480298: flap endonuclease-1 [K04799; EC 3.1.-.-]
lig4 (140481638): DNA ligase 4 [K10777; EC 6.5.1.1]
rad50 (140491940): DNA repair protein RAD50 [K10866; EC 3.6.-.-]
xrcc6 (140489242): ATP-dependent DNA helicase 2 subunit 1 [K10884]
xrcc4 (140483871): DNA-repair protein XRCC4 [K10886]
nhej1 (140482446): non-homologous end-joining factor 1 [K10980]
